# Sphingolipid metabolism - Neorhizobium petrolearium
KEGG pathway npm00600
Organism: Neorhizobium petrolearium (Prokaryotes > Bacteria > Alphaproteobacteria > Neorhizobium)
Derived from the reference map by orthology, which does not show that the pathway is active here.
Class: Metabolism > Lipid metabolism

## Reactions
* N-Acylsphingosine => Glucosylceramide. UDP-glucose + N-Acylsphingosine <=> UDP + Glucosylceramide (R01497, EC 2.4.1.80). Catalysed by ceramide glucosyltransferase: QEO92_08525.
* Digalactosylceramide => Galactosylceramide. Digalactosylceramide + H2O <=> Galactosylceramide + D-Galactose (R04019, EC 3.2.1.22). Catalysed by alpha-galactosidase: QEO92_05800, QEO92_05825.
* Sulfatide => Galactosylceramide. Sulfatide + H2O <=> Galactosylceramide + Sulfate (R04856, EC 3.1.6.1). Catalysed by arylsulfatase: QEO92_30030, QEO92_30820, QEO92_30825.
* Lactosylceramide => Glucosylceramide. Lactosylceramide + H2O <=> Glucosylceramide + D-Galactose (R03355, EC 3.2.1.23). Catalysed by beta-galactosidase: QEO92_27850.
* alpha-D-Galactosyl-(1->4)-beta-D-galactosyl-(1->4)-beta-D-glucosyl-(1<->1)-ceramide => Lactosylceramide. alpha-D-Galactosyl-(1->4)-beta-D-galactosyl-(1->4)-beta-D-glucosyl-(1<->1)-ceramide + H2O <=> D-Galactose + Lactosylceramide (R03618, EC 3.2.1.22). Catalysed by alpha-galactosidase: QEO92_05800, QEO92_05825.

## Compounds on the reference map, across all species
L-Serine; Palmitoyl-CoA; N-Acylsphingosine; Sphingosine; Ethanolamine phosphate; Sphingomyelin; Sphinganine; Sphinganine 1-phosphate; Glucosylceramide; Lactosylceramide; Psychosine; Galactosylceramide; 3-Dehydrosphinganine; Ceramide 1-phosphate; D-Glucosylsphingosine; Globoside; Lactosylceramide sulfate; Sphingosyl-phosphocholine; GM3; alpha-D-Galactosyl-(1->4)-beta-D-galactosyl-(1->4)-beta-D-glucosyl-(1<->1)-ceramide; N-Acetyl-D-galactosaminyl-(N-acetylneuraminyl)-D-galactosyl-D-glucosylceramide; D-Galactosyl-N-acetyl-D-galactosaminyl-(N-acetylneuraminyl)-D-galactosyl-D-glucosylceramide; Ceramide 2-aminoethylphosphonate; Ceramide phosphoethanolamine; Sphingosine 1-phosphate; Sulfatide; Digalactosylceramide; Digalactosylceramide sulfate; GM4; GA2; GA1; Dihydroceramide; Phytosphingosine; Phytoceramide; Gangliotriaosylceramide-II3 sulfate

## Related pathways
* Glycine, serine and threonine metabolism
